Organism: Cardamine hirsuta
Source: MapMan bin assignment (PLAZA 5.0)

Genes assigned to this bin (20):
CARHR171290, CARHR210180, CARHR207140, CARHR213470, CARHR117610, CARHR269050, CARHR239250, CARHR087170, CARHR206230, CARHR140660, CARHR179140, CARHR220550, CARHR003200, CARHR086250, CARHR130120, CARHR111070, CARHR162130, CARHR274160, CARHR102750, CARHR253380

MapMan bin: Cell wall organisation > cell wall proteins > hydroxyproline-rich glycoprotein activities > arabinogalactan-protein activities > Fasciclin-type arabinogalactan protein (FLA)
Identifier: 21.4.1.1.3
Parent bin: Cell wall organisation > cell wall proteins > hydroxyproline-rich glycoprotein activities > arabinogalactan-protein activities
